Pyruvate fermentation to lactate in Thioalkalivibrio denitrificans

Class: Fermentation. Proteins placed by automatic annotation (unreviewed entries).

Sub-pathway: (S)-lactate from pyruvate
Step 1 of 1: L-lactate dehydrogenase (EC 1.1.1.27). Genes: ldh (B1C78_01130, A0A1V3NUH0)
  (S)-lactate + NAD(+) = pyruvate + NADH + H(+) [RHEA:23444]
